AGORA2 Tetragenococcus koreensis KCTC 3924: Terpenoid backbone biosynthesis
Organism: Tetragenococcus koreensis KCTC 3924
14 reactions and 5 genes.

- Glyceraldehyde 3-phosphate + H+ + Pyruvate => CO2 + 1-deoxy-D-xylulose 5-phosphate in the cytosol. 1-deoxy-D-xylulose 5-phosphate synthase (EC 4.1.3.37), no gene assigned.
- 1-deoxy-D-xylulose 5-phosphate + H+ + NADPH => 2-C-methyl-D-erythritol 4-phosphate + NADP+ in the cytosol. 1-deoxy-D-xylulose reductoisomerase (EC 1.1.1.267), no gene assigned.
- 2-C-methyl-D-erythritol 4-phosphate + CTP + H+ => 4-(cytidine 5-diphospho)-2-C-methyl-D-erythritol + Diphosphate in the cytosol. 2-C-methyl-D-erythritol 4-phosphate cytidylyltransferase (EC 2.7.7.60), no gene assigned.
- 4-(cytidine 5-diphospho)-2-C-methyl-D-erythritol + ATP => 2-phospho-4-(cytidine 5-diphospho)-2-C-methyl-D-erythritol + ADP + H+ in the cytosol. 4-(cytidine 5-diphospho)-2-C-methyl-D-erythritol kinase (EC 2.7.1.148), encoded by Tetragenococcus_koreensis_KCTC_3924__.RAST.CDS.2065.
- 2-phospho-4-(cytidine 5-diphospho)-2-C-methyl-D-erythritol => 2-C-methyl-D-erythritol 2,4-cyclodiphosphate + CMP in the cytosol. 2-C-methyl-D-erythritol 2,4-cyclodiphosphate synthase (EC 4.6.1.12), no gene assigned.
- 2-C-methyl-D-erythritol 2,4-cyclodiphosphate + NADH => 1-hydroxy-2-methyl-2-(E)-butenyl 4-diphosphate + H2O + NAD+ in the cytosol. 2C-methyl-D-erythritol 2,4 cyclodiphosphate dehydratase (EC 1.17.7.1), no gene assigned.
- 1-hydroxy-2-methyl-2-(E)-butenyl 4-diphosphate + H+ + NADH => Dimethylallyl diphosphate + H2O + NAD+ in the cytosol. 1-hydroxy-2-methyl-2-(E)-butenyl 4-diphosphate reductase (dmpp) (EC 1.17.1.2), no gene assigned.
- 2 2-trans,6-trans,10-trans-geranylgeranyl diphosphate(3-) <=> Prephytoene diphosphate + Diphosphate in the cytosol. geranylgeranyltransferase (EC 2.5.1.32), encoded by Tetragenococcus_koreensis_KCTC_3924__.RAST.CDS.1875.
- Prephytoene diphosphate <=> Phytoene + Diphosphate in the cytosol. geranylgeranyltransferase (EC 2.5.1.32), encoded by Tetragenococcus_koreensis_KCTC_3924__.RAST.CDS.1875.
- Prephytoene diphosphate <=> 15-cis-Phytoene + Diphosphate in the cytosol. geranylgeranyltransferase (EC 2.5.1.32), encoded by Tetragenococcus_koreensis_KCTC_3924__.RAST.CDS.1875.
- 2-trans,6-trans,10-trans-geranylgeranyl diphosphate(3-) + Isopentenyl diphosphate => all-trans-Pentaprenyl diphosphate + Diphosphate in the cytosol. geranylgeranyltranstransferase (EC 2.5.1.81), encoded by (Tetragenococcus_koreensis_KCTC_3924__.RAST.CDS.1752 or Tetragenococcus_koreensis_KCTC_3924__.RAST.CDS.2034) or Tetragenococcus_koreensis_KCTC_3924__.RAST.CDS.2033.
- Isopentenyl diphosphate + all-trans-Pentaprenyl diphosphate => all-trans-Hexaprenyl diphosphate + Diphosphate in the cytosol. trans-pentaprenyltranstransferase (EC 2.5.1.90), encoded by (Tetragenococcus_koreensis_KCTC_3924__.RAST.CDS.2034 or Tetragenococcus_koreensis_KCTC_3924__.RAST.CDS.1752) or Tetragenococcus_koreensis_KCTC_3924__.RAST.CDS.2033.
- all-trans-Hexaprenyl diphosphate + Isopentenyl diphosphate => all-trans-Heptaprenyl diphosphate + Diphosphate in the cytosol. trans-hexaprenyltranstransferase (EC 2.5.1.30), encoded by (Tetragenococcus_koreensis_KCTC_3924__.RAST.CDS.2034 or Tetragenococcus_koreensis_KCTC_3924__.RAST.CDS.1752) and Tetragenococcus_koreensis_KCTC_3924__.RAST.CDS.2033.
- all-trans-Heptaprenyl diphosphate + Isopentenyl diphosphate => all-trans-Octaprenyl diphosphate + Diphosphate in the cytosol. all-trans-Heptaprenyltransferase (EC 2.5.1.90), no gene assigned.